Cofilin-actin-CAP1 complex

Organism: Mus musculus

Regulation:
LIM domain kinase 1 activates (+) Cofilin-actin-CAP1 complex

Subunits:
Actin, cytoplasmic 1 (Actb, UniProt Q6ZWM3). Actins are highly conserved proteins that are involved in various types of cell motility and are ubiquitously expressed in all eukaryotic cells.
Adenylyl cyclase-associated protein 1 (Cap1, UniProt Q8BPT7). Directly regulates filament dynamics and has been implicated in a number of complex developmental and morphological processes, including mRNA localization and the establishment of cell polarity.
Cofilin-1 (Cfl1, UniProt P18760). Binds to F-actin and exhibits pH-sensitive F-actin depolymerizing activity (PubMed:11809832). Regulates actin cytoskeleton dynamics. Important for normal progress through mitosis and normal cytokinesis. Plays a role in the regulation of cell morphology and cytoskeletal organization. Required for the up-regulation of atypical chemokine receptor ACKR2 from endosomal compartment to cell membrane, increasing its efficiency in chemokine uptake and degradation (By similarity). Required for neural tube morphogenesis and neural crest cell migration (PubMed:15649475).